Methionine and cysteine metabolism in Lactobacillus pobuzihii E100301 KCTC 13174
Subsystem of AGORA2 Lactobacillus pobuzihii E100301 KCTC 13174, a genome-scale metabolic model of Lactobacillus pobuzihii E100301 KCTC 13174, version 2.01. It holds 19 reactions and 15 genes.
Reactions are grouped by the subsystem they have in other AGORA2 strains.

1. O-Acetyl-L-homoserine acetate-lyase (AHSERL3), EC 2.5.1.49
   O-Acetyl-L-homoserine + Reduced thioredoxin + thiosulfate(2-) <-> Acetate + H+ + L-homocysteine + Sulfite + Oxidized thioredoxin  (cytoplasm)
   Genes: LACPOB_RS0104430

2. Cystathionine Beta-Synthase (CYSTS), EC 4.2.1.22
   L-homocysteine + L-serine -> L-cystathionine + H2O  (cytoplasm)
   Genes: LACPOB_RS0104265

3. Cystathionine G-Lyase (CYSTGL), EC 4.4.1.1
   L-cystathionine + H2O -> 2-Oxobutanoate + L-cysteine + Ammonium  (cytoplasm)
   Genes: LACPOB_RS0104260

4. Cysteine Desulfhydrase (CYSDS), EC 4.4.1.1
   L-cysteine + H2O -> Hydrogen sulfide + Ammonium + Pyruvate  (cytoplasm)
   Genes: LACPOB_RS0104260 or LACPOB_RS0104440

5. O-acetylhomoserine (thiol)-lyase (AHSERL2), EC 2.5.1.49
   O-Acetyl-L-homoserine + Hydrogen sulfide -> Acetate + H+ + L-homocysteine  (cytoplasm)
   Genes: LACPOB_RS0104430

6. homocysteine S-methyltransferase (HCYSMT), EC 2.1.1.10
   S-Adenosyl-L-methionine + L-homocysteine -> S-Adenosyl-L-homocysteine + H+ + L-methionine  (cytoplasm)
   Genes: LACPOB_RS0102160 or LACPOB_RS0103910

7. S-adenosylhomocysteine nucleosidase reversible (AHCYSNS_r), EC 3.2.2.9
   S-Adenosyl-L-homocysteine + H2O <-> Adenine + S-Ribosyl-L-homocysteine  (cytoplasm)
   Genes: LACPOB_RS0107875 and LACPOB_RS0107875

8. S-ribosylhomocysteine cleavage enzyme (RHCCE), EC 4.4.1.21
   S-Ribosyl-L-homocysteine -> 4,5-dihydroxy-2,3-pentanedione + L-homocysteine  (cytoplasm)
   Genes: LACPOB_RS0109450

9. Homocysteine Methyltransferase (HCYSMT2), EC 2.1.1.10
   L-homocysteine + S-Methyl-L-methionine -> H+ + 2 L-methionine  (cytoplasm)
   Genes: LACPOB_RS0102160 or LACPOB_RS0103910

10. Methionine Adenosyltransferase (METAT), EC 2.5.1.6
   ATP + H2O + L-methionine -> S-Adenosyl-L-methionine + phosphate + Diphosphate  (cytoplasm)
   Genes: LACPOB_RS0109840

11. L-methionine-S-oxide reductase, reversible (METSOXR1r), EC 1.8.4.13, 1.8.4.14
   L-Methionine Sulfoxide + Reduced thioredoxin <-> H2O + L-methionine + Oxidized thioredoxin  (cytoplasm)
   Genes: LACPOB_RS0104970 or LACPOB_RS0103415

12. O-succinylhomoserine lyase (H2S), irreversible (SHSL2), EC 4.2.99.9
   Hydrogen sulfide + O-Succinyl-L-homoserine -> H+ + L-homocysteine + Succinate  (cytoplasm)
   Genes: LACPOB_RS0104430

13. O-succinylhomoserine lyase reversible (SHSL1r), EC 4.2.99.9
   L-cysteine + O-Succinyl-L-homoserine <-> L-cystathionine + H+ + Succinate  (cytoplasm)
   Genes: LACPOB_RS0104435

14. cystathionine b-lyase (CYSTL), EC 4.4.1.8
   L-cystathionine + H2O -> L-homocysteine + Ammonium + Pyruvate  (cytoplasm)
   Genes: LACPOB_RS0104440

15. O-Acetyl-L-homoserine succinate-lyase (adding cysteine) (METB1), EC 2.5.1.48
   O-Acetyl-L-homoserine + L-cysteine -> Acetate + L-cystathionine + H+  (cytoplasm)
   Genes: LACPOB_RS0104435

16. homoserine O-succinyltransferase (HSST), EC 2.3.1.46
   L-homoserine + Succinyl-CoA -> CoA + O-Succinyl-L-homoserine  (cytoplasm)
   Genes: LACPOB_RS0104425

17. O-succinylhomoserine lyase (elimination) (SHSL4)
   H2O + O-Succinyl-L-homoserine -> 2-Oxobutanoate + H+ + Ammonium + Succinate  (cytoplasm)
   Genes: LACPOB_RS0104435

18. Serine acetyltransferase (EC 2.3.1.30) (SERATi)
   Acetyl-CoA + L-serine -> O-Acetyl-L-serine + CoA  (cytoplasm)
   Genes: LACPOB_RS0104255

19. L-Serine Ammonia-Lyase Ec:4.3.1.17 (r0060)
   L-serine -> Ammonium + Pyruvate  (cytoplasm)
   Genes: unknown gene and LACPOB_RS0109445